Glycine biosynthesis in Neptunicella marina

Class: Amino-acid biosynthesis. Proteins placed by automatic annotation (unreviewed entries).

Sub-pathway: glycine from L-serine
Step 1 of 1: glycine hydroxymethyltransferase (EC 2.1.2.1). Genes: glyA (H8B19_12825, A0A8J6IWH9)
  (6R)-5,10-methylene-5,6,7,8-tetrahydrofolate + glycine + H2O = (6S)-5,6,7,8-tetrahydrofolate + L-serine [RHEA:15481]
